(R)-pantothenate biosynthesis in Pseudomonas viridiflava ICMP 13104

Class: Cofactor biosynthesis. Proteins placed by automatic annotation (unreviewed entries).

Sub-pathway: (R)-pantoate from 3-methyl-2-oxobutanoate
Step 1 of 2: 3-methyl-2-oxobutanoate hydroxymethyltransferase (EC 2.1.2.11). Genes: panB (AO067_14350, A0A0W0HYQ9)
  (6R)-5,10-methylene-5,6,7,8-tetrahydrofolate + 3-methyl-2-oxobutanoate + H2O = 2-dehydropantoate + (6S)-5,6,7,8-tetrahydrofolate [RHEA:11824]
Step 2 of 2: 2-dehydropantoate 2-reductase (EC 1.1.1.169). Genes: AO067_15410 (A0A0W0HCK3), AO067_19370 (A0A0W0I1E3)
  (R)-pantoate + NADP(+) = 2-dehydropantoate + NADPH + H(+) [RHEA:16233]

Sub-pathway: (R)-pantothenate from (R)-pantoate and beta-alanine
Step 1 of 1: pantoate--beta-alanine ligase (AMP-forming) (EC 6.3.2.1). Genes: panC (AO067_14345, A0A0W0HXK7)
  (R)-pantoate + beta-alanine + ATP = (R)-pantothenate + AMP + diphosphate + H(+) [RHEA:10912]
